# Predicted complex ATP1B3-FXYD1-NDRG3
Organism: Homo sapiens
Complex Portal accession: CPX-17698

Components:
FXYD1 (Phospholemman, UniProt O00168)
ATP1B3 (Sodium/potassium-transporting ATPase subunit beta-3, UniProt P54709)
NDRG3 (Protein NDRG3, UniProt Q9UGV2)

hu.MAP: huMAP3_13561.1
Evidence: machine learning method evidence used in automatic assertion (ECO:0008004)